Photosynthesis > photophosphorylation > photosystem I > PS-I complex > component PsaF
Carpinus fangiana, MapMan bin assignment (PLAZA 5.0)

Identifier: 1.1.4.2.6
Parent bin: Photosynthesis > photophosphorylation > photosystem I > PS-I complex

Genes assigned to this bin (1):
- Cfa000743
